AMP biosynthesis via salvage pathway in Olsenella profusa F0195

Class: Purine metabolism. Proteins placed by automatic annotation (unreviewed entries).

Sub-pathway: AMP from ADP
Step 1 of 1: adenylate kinase (EC 2.7.4.3). Genes: adk (HMPREF1316_1166, U2V0Z7)
  AMP + ATP = 2 ADP [RHEA:12973]

Sub-pathway: AMP from adenine
Step 1 of 1: adenine phosphoribosyltransferase (EC 2.4.2.7). Genes: apt (HMPREF1316_1293, U2T0F5)
  AMP + diphosphate = 5-phospho-alpha-D-ribose 1-diphosphate + adenine [RHEA:16609]
